Organism: Mus musculus (translated from human by orthology)
Evidence: text mining, prediction, high-throughput screens or automatic expansion of pathway diagrams; not curated as such by hand

Text-mined or predicted regulation:
- Prdm14 (PR domain zinc finger protein 14) regulates transcription of [this gene product] [PAZAR, DoRothEA confidence D; PMID 20953172]
- Transcription factors without a cited paper, each regulates transcription of [this gene product]: Cebpa, Ctcf, Mitf, Stat1, Znf263 [PAZAR, DoRothEA confidence D]; Cebpb, Ep300, Fos, Jun, Junb, Jund [ENCODE-distal]; Egr1 [ENCODE-distal, PAZAR, DoRothEA confidence D]; Hnf4a [JASPAR, PAZAR, DoRothEA confidence C]; Thap1, Zbtb7a, Zkscan1 [ReMap, DoRothEA confidence D]

Target: Aifm3
Identifier: Q3TY86
Protein name: Apoptosis-inducing factor 3